Glycine cleavage in Candidatus Saccharibacteria bacterium oral taxon 955 PM004

Genome GCA_005697055.1 (Other_Bacteria); 1 of 5 orthologous groups present.

- Lpd, Dihydrolipoyl dehydrogenase (COG1249; EC 1.8.1.4): FBF33_03925 (QCT40188.1, 476 aa)
  N(6)-[(R)-dihydrolipoyl]-L-lysyl-[protein] + NAD(+) = N(6)-[(R)-lipoyl]-L-lysyl-[protein] + NADH + H(+)
Not found in this genome: GcvP1 (COG0403), GcvP2 (COG1003), GcvT (COG0404), GcvH (COG0509)
